L-homocysteine biosynthesis in Plectosphaerella cucumerina

Class: Amino-acid biosynthesis. Proteins placed by automatic annotation (unreviewed entries).

Sub-pathway: L-homocysteine from S-adenosyl-L-homocysteine
Step 1 of 1: adenosylhomocysteinase (EC 3.13.2.1). Genes: B0T11DRAFT_227506 (A0A8K0TB43)
  S-adenosyl-L-homocysteine + H2O = L-homocysteine + adenosine [RHEA:21708]
